AMP biosynthesis via de novo pathway in Fonsecaea nubica

Class: Purine metabolism. Proteins placed by automatic annotation (unreviewed entries).

Sub-pathway: AMP from IMP
Step 1 of 2: adenylosuccinate synthase (EC 6.3.4.4). Genes: AYO20_03758 (A0A178D4H4)
  IMP + L-aspartate + GTP = N(6)-(1,2-dicarboxyethyl)-AMP + GDP + phosphate + 2 H(+) [RHEA:15753]
Step 2 of 2: adenylosuccinate lyase (EC 4.3.2.2). Genes: AYO20_07716 (A0A178CVI6)
  (2S)-2-[5-amino-1-(5-phospho-beta-D-ribosyl)imidazole-4-carboxamido]succinate = 5-amino-1-(5-phospho-beta-D-ribosyl)imidazole-4-carboxamide + fumarate [RHEA:23920]
  N(6)-(1,2-dicarboxyethyl)-AMP = fumarate + AMP [RHEA:16853]
